Pathway: Valine, leucine and isoleucine biosynthesis - Streptomyces profundus
KEGG pathway sprf00290
Organism: Streptomyces profundus (Prokaryotes > Bacteria > Actinomycetota > Streptomyces)
Projected from a reference pathway through KEGG orthologs, so not all of it need apply to this organism.
Class: Metabolism > Amino acid metabolism

Valine/isoleucine biosynthesis, pyruvate => valine / 2-oxobutanoate => isoleucine (module M00019, complete in this genome)
1. Pyruvate => (S)-2-Acetolactate. (S)-2-Acetolactate + CO2 <=> 2 Pyruvate (R00226, EC 2.2.1.6). Catalysed by acetolactate synthase I/II/III large subunit: K4G22_11110, K4G22_23615; acetolactate synthase I/III small subunit: ilvN (K4G22_23620).
2. (S)-2-Acetolactate <=> 3-Hydroxy-3-methyl-2-oxobutanoic acid (R05071, EC 1.1.1.86). Catalysed by ketol-acid reductoisomerase: K4G22_07315, ilvC (K4G22_23625).
3. 3-Hydroxy-3-methyl-2-oxobutanoic acid <=> (R)-2,3-Dihydroxy-3-methylbutanoate. (R)-2,3-Dihydroxy-3-methylbutanoate + NADP+ <=> 3-Hydroxy-3-methyl-2-oxobutanoic acid + NADPH + H+ (R04440, EC 1.1.1.86). Catalysed by ketol-acid reductoisomerase: K4G22_07315, ilvC.
- Alternative to steps 2-3: (S)-2-Acetolactate => (R)-2,3-Dihydroxy-3-methylbutanoate. (R)-2,3-Dihydroxy-3-methylbutanoate + NADP+ <=> (S)-2-Acetolactate + NADPH + H+ (R04439, EC 1.1.1.86). Catalysed by ketol-acid reductoisomerase: K4G22_07315, ilvC.
4. (R)-2,3-Dihydroxy-3-methylbutanoate => 3-Methyl-2-oxobutanoic acid. (R)-2,3-Dihydroxy-3-methylbutanoate <=> 3-Methyl-2-oxobutanoic acid + H2O (R04441, EC 4.2.1.9). Catalysed by dihydroxy-acid dehydratase: ilvD (K4G22_16770).
5. 3-Methyl-2-oxobutanoic acid => L-Valine. L-Valine + 2-Oxoglutarate <=> 3-Methyl-2-oxobutanoic acid + L-Glutamate (R01214, EC 2.6.1.42). Catalysed by branched-chain amino acid aminotransferase: K4G22_01680, K4G22_23675.
6. New starting compound: 2-Oxobutanoate => (S)-2-Aceto-2-hydroxybutanoate. Pyruvate + 2-Oxobutanoate <=> (S)-2-Aceto-2-hydroxybutanoate + CO2 (R08648, EC 2.2.1.6). Catalysed by acetolactate synthase I/II/III large subunit: K4G22_11110, K4G22_23615; acetolactate synthase I/III small subunit: ilvN.
7. (S)-2-Aceto-2-hydroxybutanoate <=> (R)-3-Hydroxy-3-methyl-2-oxopentanoate (R05069, EC 1.1.1.86). Catalysed by ketol-acid reductoisomerase: K4G22_07315, ilvC.
8. (R)-3-Hydroxy-3-methyl-2-oxopentanoate <=> (R)-2,3-Dihydroxy-3-methylpentanoate. (R)-2,3-Dihydroxy-3-methylpentanoate + NADP+ <=> (R)-3-Hydroxy-3-methyl-2-oxopentanoate + NADPH + H+ (R05068, EC 1.1.1.86). Catalysed by ketol-acid reductoisomerase: K4G22_07315, ilvC.
9. (R)-2,3-Dihydroxy-3-methylpentanoate => (S)-3-Methyl-2-oxopentanoic acid. (R)-2,3-Dihydroxy-3-methylpentanoate <=> (S)-3-Methyl-2-oxopentanoic acid + H2O (R05070, EC 4.2.1.9). Catalysed by dihydroxy-acid dehydratase: ilvD.
10. (S)-3-Methyl-2-oxopentanoic acid => L-Isoleucine. L-Isoleucine + 2-Oxoglutarate <=> (S)-3-Methyl-2-oxopentanoic acid + L-Glutamate (R02199, EC 2.6.1.42). Catalysed by branched-chain amino acid aminotransferase: K4G22_01680, K4G22_23675.

Leucine biosynthesis, 2-oxoisovalerate => 2-oxoisocaproate (module M00432, complete in this genome)
1. 3-Methyl-2-oxobutanoic acid + Acetyl-CoA => alpha-Isopropylmalate. alpha-Isopropylmalate + CoA <=> Acetyl-CoA + 3-Methyl-2-oxobutanoic acid + H2O (R01213, EC 2.3.3.13). Catalysed by 2-isopropylmalate synthase: leuA (K4G22_22005), cimA (K4G22_23680), cimA (K4G22_29265).
2. alpha-Isopropylmalate <=> (2R,3S)-3-Isopropylmalate. alpha-Isopropylmalate <=> 2-Isopropylmaleate + H2O (R03968, EC 4.2.1.33). Catalysed by 3-isopropylmalate/(R)-2-methylmalate dehydratase large subunit: leuC (K4G22_23780); 3-isopropylmalate/(R)-2-methylmalate dehydratase small subunit: leuD (K4G22_23785). Then: (2R,3S)-3-Isopropylmalate <=> 2-Isopropylmaleate + H2O (R04001, EC 4.2.1.33). Catalysed by 3-isopropylmalate/(R)-2-methylmalate dehydratase large subunit: leuC; 3-isopropylmalate/(R)-2-methylmalate dehydratase small subunit: leuD.
3. (2R,3S)-3-Isopropylmalate => 4-Methyl-2-oxopentanoate. (2R,3S)-3-Isopropylmalate + NAD+ <=> (2S)-2-Isopropyl-3-oxosuccinate + NADH + H+ (R04426, EC 1.1.1.85). Catalysed by 3-isopropylmalate dehydrogenase: K4G22_23670. Then: 4-Methyl-2-oxopentanoate + CO2 <=> (2S)-2-Isopropyl-3-oxosuccinate (R01652). Non-enzymatic.

Isoleucine biosynthesis, pyruvate => 2-oxobutanoate (module M00535, partly present)
1. Pyruvate => (R)-2-Methylmalate. Reaction R07399. No gene is listed for this step.
2. (R)-2-Methylmalate => 2-Methylmaleate. (R)-2-Methylmalate <=> 2-Methylmaleate + H2O (R03896, EC 4.2.1.35). Catalysed by 3-isopropylmalate/(R)-2-methylmalate dehydratase large subunit: leuC; 3-isopropylmalate/(R)-2-methylmalate dehydratase small subunit: leuD.
3. 2-Methylmaleate => D-erythro-3-Methylmalate. 2-Methylmaleate + H2O <=> D-erythro-3-Methylmalate (R03898, EC 4.2.1.35). Catalysed by 3-isopropylmalate/(R)-2-methylmalate dehydratase large subunit: leuC; 3-isopropylmalate/(R)-2-methylmalate dehydratase small subunit: leuD.
4. D-erythro-3-Methylmalate => 2-Oxobutanoate. 2-Oxobutanoate + CO2 + NADH + H+ <=> D-erythro-3-Methylmalate + NAD+ (R00994, EC 1.1.1.85). Catalysed by 3-isopropylmalate dehydrogenase: K4G22_23670.

Further reactions
- L-Threonine => 2-Oxobutanoate. L-Threonine <=> 2-Oxobutanoate + Ammonia (R00996, EC 4.3.1.19). Catalysed by threonine dehydratase: K4G22_06000, K4G22_06945, ilvA (K4G22_09650).
- 3-Methyl-2-oxobutanoic acid <=> L-Valine. L-Valine + Pyruvate <=> 3-Methyl-2-oxobutanoic acid + L-Alanine (R01215, EC 2.6.1.66). Catalysed by alanine-synthesizing transaminase: K4G22_09555.
- L-Leucine <=> 4-Methyl-2-oxopentanoate. L-Leucine + 2-Oxoglutarate <=> 4-Methyl-2-oxopentanoate + L-Glutamate (R01090, EC 2.6.1.42). Catalysed by branched-chain amino acid aminotransferase: K4G22_01680, K4G22_23675.

Modules complete in this genome
- Valine/isoleucine biosynthesis, pyruvate => valine / 2-oxobutanoate => isoleucine (M00019)
- Isoleucine biosynthesis, threonine => 2-oxobutanoate => isoleucine (M00570)
- Leucine biosynthesis, 2-oxoisovalerate => 2-oxoisocaproate (M00432)
